MapMan bin: Cell division > DNA replication > initiation > MCM8-9 auxiliary complex > component MCM9
Species: Marchantia polymorpha
Database: MapMan bin assignment (MapMan store resource 538)
Identifier: 13.1.2.2.2
Parent bin: Cell division > DNA replication > initiation > MCM8-9 auxiliary complex

Genes assigned to this bin (1):
- mapoly0080s0056
